Taurine and hypotaurine metabolism - Rossellomorea sedimentorum
KEGG pathway rsj00430
Organism: Rossellomorea sedimentorum (Prokaryotes > Bacteria > Bacilli > Rossellomorea)
Derived from the reference map by orthology, which does not show that the pathway is active here.
Only part of this genome's gene assignments is listed here.
Class: Metabolism > Metabolism of other amino acids

Reactions
  Acetyl-CoA <=> Acetyl phosphate. Acetyl-CoA + Orthophosphate <=> CoA + Acetyl phosphate (R00230, EC 2.3.1.8). Catalysed by phosphate acetyltransferase: pta (V1502_19750).
  L-Alanine <=> Pyruvate. L-Alanine + NAD+ + H2O <=> Pyruvate + Ammonia + NADH + H+ (R00396, EC 1.4.1.1). Catalysed by alanine dehydrogenase: ald (V1502_16000).

Modules complete in this genome
  Phosphate acetyltransferase-acetate kinase pathway, acetyl-CoA => acetate (M00579)
